A KEGG organism pathway
Organism: Ligilactobacillus salivarius CECT 5713 (Prokaryotes > Bacteria > Bacilli > Ligilactobacillus)
Derived from the reference map by orthology, which does not show that the pathway is active here.

## Interactions and regulation (reference wiring, genes placed by orthology)
* Key: -> activation, -| inhibition, => induced expression, =| repressed expression, --- binding, -+- dissociation, ..> indirect effect, -/- lost interaction, ... state change.
* abpR => abpR
* abpR => abpT; abpD
* luxS is linked to R-THMF (relation type not given)

## Genes
* luxS (HN6_00974): S-ribosylhomocysteine lyase (Autoinducer-2 production protein luxS) (AI-2 synthesis protein) [K07173; EC 4.4.1.21]
* rfaG (HN6_00812): Glycosyltransferase [K12990; EC 2.4.1.-]
* HN6_00279: Hypothetical membrane spanning protein [K09936]
* abpR (HN6_01651): Salivaricin response regulator [K07707]
* oppA (HN6_01421): Oligopeptide-binding protein oppA [K15580]
* HN6_01437: Oligopeptide-binding protein oppA [K15580]
* HN6_01632: Oligopeptide-binding protein oppA [K15580]
* oppB (HN6_01420): Oligopeptide transport system permease protein [K15581]
* oppC (HN6_01419): Oligopeptide transport system permease protein [K15582]
* oppD (HN6_01418): Oligopeptide transport ATP-binding protein [K15583]
* oppF (HN6_01417): Oligopeptide transport ATP-binding protein oppF [K10823]
* abpT (HN6_01650): Salivaricin ABC-transporter [K20344]
* abpD (HN6_01649): Salivaricin export accesory protein [K20345]
* yidC (HN6_00480): 60 kDa inner membrane protein [K03217]
* yidC (HN6_01474): 60 kDa inner membrane protein [K03217]
* HN6_01186: Protein translocase subunit [K03076]
* secA (HN6_00986): Protein translocase subunit secA [K03070; EC 7.4.2.8]
* ftsY (HN6_00557): Cell division protein [K03110]
* ffh (HN6_00558): Signal recognition particle protein [K03106; EC 3.6.5.4]

Name of this pathway: Quorum sensing - Ligilactobacillus salivarius CECT 5713
KEGG pathway lsi02024
Class: Cellular Processes > Cellular community - prokaryotes
